Organism: Ricinus communis
Source: CastorbeanCyc enzyme list, placed on PMN pathways by enzyme name (computationally predicted pathway/genome database)

Steps:
1. all holo-acyl carrier proteins + H2O => 4'-phosphopantetheine + all apo-acyl carrier proteins + H+ (EC 3.1.4.14)
   enzyme: acyl carrier protein phosphodiesterase, encoded by 41090.T000001
   follows step 2
2. all apo-acyl carrier proteins + coenzyme A => adenosine 3',5'-bisphosphate + all holo-acyl carrier proteins + H+ (EC 2.7.8.7)
   enzyme: holo-[acyl-carrier-protein] synthase, encoded by 29929.T000271, 29930.T000025, 28629.T000012, 29992.T000027

Genes (5): 41090.T000001, 29929.T000271, 29930.T000025, 28629.T000012, 29992.T000027

This is the pathway acyl carrier protein metabolism

Identifier: PWY-6012
Synonyms: [acp] metabolism; ACP metabolism
Pathway class: Protein Modification
Evidence in the reference record: experimental

Summary (from the reference record of this pathway):
All polyketide synthases, fatty-acid synthases and non-ribosomal peptide synthases require post-translational modification of their constituent acyl-carrier-protein (ACP) domains to become catalytically active. The inactive apo-proteins are converted into their active holo-forms by transfer of the 4'-phosphopantetheine moiety of coenzyme A to the side chain hydroxy group of a conserved serine residue in each ACP domain. The human 4'-phosphopantetheinyl transferase enzyme can activate both the ACP domain of the human cytosolic multifunctional fatty acid synthase and that associated with human mitochondria as well as peptidyl-carrier and acyl-carrier proteins from prokaryotes [PMID 12815048]. In yeast, on the other hand, three different enzymes catalyze the activation of different ACP proteins. Removal of the 4-phosphopantetheinyl moiety from holo-ACP is carried out by EC 3.1.4.14, acyl carrier protein phosphodiesterase. The enzyme from E. coli has been characterized, and found not to be essential for growth. Its physiological role of is unknown [PMID 16107329].
